MapMan bin: External stimuli response > pathogen > pattern-triggered immunity (PTI) network > fungal elicitor response > CERK1-LYK5 chitin receptor complex
Species: Oryza sativa Kitaake
Database: MapMan bin assignment (PLAZA 5.0)
Identifier: 26.9.1.2.1
Parent bin: External stimuli response > pathogen > pattern-triggered immunity (PTI) network > fungal elicitor response
Child terms with annotated genes: External stimuli response > pathogen > pattern-triggered immunity (PTI) network > fungal elicitor response > CERK1-LYK5 chitin receptor complex > component CERK1 (2)

External stimuli response > pathogen > pattern-triggered immunity (PTI) network > fungal elicitor response > CERK1-LYK5 chitin receptor complex > component CERK1 (2):
OsKitaake09g160700, OsKitaake08g229700
